# Spmip7
Organism: Mus musculus (translated from human by orthology)
Evidence: text mining, prediction, high-throughput screens or automatic expansion of pathway diagrams; not curated as such by hand
Identifier: Q5NC83
Protein name: Protein SPMIP7

Text-mined or predicted regulation:
Transcription factors without a cited paper, each regulates transcription of Spmip7: Cebpa, Ctcf, Ets1, Fos, Sox2, Tal1, Znf263 [PAZAR, DoRothEA confidence D]